Pectin degradation in Enterococcus ureilyticus

Class: Glycan metabolism. Proteins placed by automatic annotation (unreviewed entries).

Sub-pathway: 2-dehydro-3-deoxy-D-gluconate from pectin
Step 4 of 5: 5-dehydro-4-deoxy-D-glucuronate isomerase (EC 5.3.1.17). Genes: kduI (BCR24_03870, A0A1E5HBG6)
  5-dehydro-4-deoxy-D-glucuronate = 3-deoxy-D-glycero-2,5-hexodiulosonate [RHEA:23896]
